Organism: Intrasporangium calvum DSM 43043. Proteins placed by automatic annotation (unreviewed entries).

Sub-pathway: D-glyceraldehyde 3-phosphate and glycerone phosphate from D-glucose
Step 2 of 4: glucose-6-phosphate isomerase (EC 5.3.1.9). Genes: pgi (Intca_1692, E6S9K9)
  alpha-D-glucose 6-phosphate = beta-D-fructose 6-phosphate [RHEA:11816]
Step 3 of 4: 6-phosphofructokinase (EC 2.7.1.11). Genes: pfkA (Intca_0246, E6S6R7)
  beta-D-fructose 6-phosphate + ATP = beta-D-fructose 1,6-bisphosphate + ADP + H(+) [RHEA:16109]
Step 4 of 4: fructose-bisphosphate aldolase (EC 4.1.2.13). Genes: Intca_3265 (E6SDR7)
  beta-D-fructose 1,6-bisphosphate = D-glyceraldehyde 3-phosphate + dihydroxyacetone phosphate [RHEA:14729]

Sub-pathway: D-glyceraldehyde 3-phosphate from glycerone phosphate
Step 1 of 1: triose-phosphate isomerase (EC 5.3.1.1). Genes: tpiA (Intca_1686, E6S9K3)
  D-glyceraldehyde 3-phosphate = dihydroxyacetone phosphate [RHEA:18585]

Sub-pathway: pyruvate from D-glyceraldehyde 3-phosphate
Step 2 of 5: phosphoglycerate kinase (EC 2.7.2.3). Genes: pgk (Intca_1685, E6S9K2)
  (2R)-3-phosphoglycerate + ATP = (2R)-3-phospho-glyceroyl phosphate + ADP [RHEA:14801]
Step 3 of 5: phosphoglycerate mutase (2,3-diphosphoglycerate-dependent) (EC 5.4.2.11); phosphoglycerate mutase (2,3-diphosphoglycerate-independent) (EC 5.4.2.12). Genes: gpmA (Intca_2932, E6SAW6)
  (2R)-2-phosphoglycerate = (2R)-3-phosphoglycerate [RHEA:15901]
Step 4 of 5: phosphopyruvate hydratase (EC 4.2.1.11). Genes: eno (Intca_0932, E6SCQ2)
  (2R)-2-phosphoglycerate = phosphoenolpyruvate + H2O [RHEA:10164]
Step 5 of 5: pyruvate kinase (EC 2.7.1.40). Genes: Intca_1646 (E6S9G3)
  pyruvate + ATP = phosphoenolpyruvate + ADP + H(+) [RHEA:18157]

Pathway: glycolysis (carbohydrate degradation) in Intrasporangium calvum DSM 43043.
